Organism: Brassica napus
Source: MapMan bin assignment (PLAZA 5.0)

Complex/Cyclosome (APC/C)-dependent ubiquitination (70):
A01p04940, A01p12840, A01p14130, A01p25460, A01p34600, A02p21580, A02p21660, A02p21740, A02p39060, A03p02330, A03p06210, A03p29500, A03p53870, A03p61920, A04p12890, A05p02800, A05p07190, A05p12710, A05p20120, A05p29040, A05p33220, A06p03090, A06p19550, A06p33310, A06p36930,
A07p00650, A07p43980, A08p03130, A09p27190, A09p50720, A09p66910, A10p05220, C01p05390, C01p15460, C01p17390, C01p31930, C01p44050, C02p02390, C02p34990, C02p58680, C03p02660, C03p07220, C03p27180, C03p27190, C03p35700, C03p59070, C03p92750, C04p03390, C04p08600, C04p18600,
C04p18740, C04p18770, C04p28750, C04p46590, C05p04820, C05p33600, C05p44470, C05p50180, C06p05670, C06p52650, C07p01500, C07p04570, C07p14610, C07p41570, C07p52270, C07p59580, C08p23030, C08p33430, C08p51140, C09p34510

MapMan bin: Cell cycle organisation > mitosis and meiosis > metaphase to anaphase transition
Identifier: 13.3.3
Parent bin: Cell cycle organisation > mitosis and meiosis
Child terms with annotated genes: Cell cycle organisation > mitosis and meiosis > metaphase to anaphase transition > Anaphase-Promoting Complex/Cyclosome (APC/C)-dependent ubiquitination (70)
